Organism: Homo sapiens
Evidence: text mining, prediction, high-throughput screens or automatic expansion of pathway diagrams; not curated as such by hand

Text-mined or predicted regulation:
1. Transcription factors without a cited paper, each regulates transcription of [this gene product]: BCL3, BRCA1, ZBTB33 [ENCODE]

Target: hsa-miR-150-3p
Identifier: MIMAT0004610